Organism: Atractosteus spatula. Proteins placed by automatic annotation (unreviewed entries).

Sub-pathway: (S)-lactate from pyruvate
Step 1 of 1: L-lactate dehydrogenase (EC 1.1.1.27). Genes: Ldhb (GTO95_0003907, A0A8J7PBZ4), Ldhba (GTO95_0007903, A0A8J7T637)
  (S)-lactate + NAD(+) = pyruvate + NADH + H(+) [RHEA:23444]

Pathway: pyruvate fermentation to lactate (fermentation) in Atractosteus spatula.
